A KEGG organism pathway
Organism: Acetoanaerobium sticklandii (Prokaryotes > Bacteria > Clostridia > Acetoanaerobium)
Projected from a reference pathway through KEGG orthologs, so not all of it need apply to this organism.

Genes:
- CLOST_16S_1: ribosomal RNA 16S [K01977]
- CLOST_16S_2: ribosomal RNA 16S [K01977]
- CLOST_16S_3: ribosomal RNA 16S [K01977]
- CLOST_16S_4: ribosomal RNA 16S [K01977]
- CLOST_16S_5: ribosomal RNA 16S [K01977]
- CLOST_16S_6: ribosomal RNA 16S [K01977]
- CLOST_23S_1: ribosomal RNA 23S [K01980]
- CLOST_23S_2: ribosomal RNA 23S [K01980]
- CLOST_23S_3: ribosomal RNA 23S [K01980]
- CLOST_23S_4: ribosomal RNA 23S [K01980]
- CLOST_23S_5: ribosomal RNA 23S [K01980]
- CLOST_23S_6: ribosomal RNA 23S [K01980]
- CLOST_5S_1: ribosomal RNA 5S [K01985]
- CLOST_5S_2: ribosomal RNA 5S [K01985]
- CLOST_5S_3: ribosomal RNA 5S [K01985]
- CLOST_5S_4: ribosomal RNA 5S [K01985]
- CLOST_5S_5: ribosomal RNA 5S [K01985]
- CLOST_5S_6: ribosomal RNA 5S [K01985]
- rpsA (CLOST_1465): 30S ribosomal protein S1 [K02945]
- rpsB (CLOST_1705): 30S ribosomal subunit protein S2 [K02967]
- rpsC (CLOST_2192): 30S ribosomal subunit protein S3 [K02982]
- rpsD (CLOST_0152): 30S ribosomal protein S4 [K02986]
- rpsD (CLOST_2171): 30S ribosomal subunit protein S4 [K02986]
- rpsE (CLOST_2181): 30S ribosomal subunit protein S5 [K02988]
- rpsF (CLOST_2571): 30S ribosomal protein S6 [K02990]
- rpsG (CLOST_2208): 30S ribosomal subunit protein S7 [K02992]
- rpsH (CLOST_2184): 30S ribosomal subunit protein S8 [K02994]
- rpsI (CLOST_2161): 30S ribosomal subunit protein S9 [K02996]
- rpsJ (CLOST_2199): 30S ribosomal subunit protein S10 [K02946]
- rpsK (CLOST_2172): 30S ribosomal subunit protein S11 [K02948]
- rpsL (CLOST_2209): 30S ribosomal subunit protein S12 [K02950]
- rpsM (CLOST_2173): 30S ribosomal subunit protein S13 [K02952]
- rpsN (CLOST_2185): ribosomal protein S14 [K02954]
- rpsO (CLOST_1685): 30S ribosomal subunit protein S15 [K02956]
- rpsP (CLOST_1579): 30S ribosomal subunit protein S16 [K02959]
- rpsQ (CLOST_2189): 30S ribosomal subunit protein S17 [K02961]
- rpsR (CLOST_2569): 30S ribosomal subunit protein S18 [K02963]
- rpsS (CLOST_2194): 30S ribosomal subunit protein S19 [K02965]
- rpsT (CLOST_1804): 30S ribosomal subunit protein S20 [K02968]
- rpsU (CLOST_1787): 30S ribosomal protein S21 [K02970]
- rplA (CLOST_2214): 50S ribosomal subunit protein L1 [K02863]
- rplB (CLOST_2195): 50S ribosomal subunit protein L2 [K02886]
- rplC (CLOST_2198): 50S ribosomal subunit protein L3 [K02906]
- rplD (CLOST_2197): 50S ribosomal subunit protein L4 [K02926]
- rplE (CLOST_2186): 50S ribosomal subunit protein L5 [K02931]
- rplF (CLOST_2183): 50S ribosomal subunit protein L6 [K02933]
- rplI (CLOST_2565): 50S ribosomal subunit protein L9 [K02939]
- rplJ (CLOST_2213): 50S ribosomal subunit protein L10 [K02864]
- rplK (CLOST_2215): 50S ribosomal subunit protein L11 [K02867]
- rplL (CLOST_2212): 50S ribosomal subunit protein L7/L12 [K02935]
- rplM (CLOST_2162): 50S ribosomal subunit protein L13 [K02871]
- rplN (CLOST_2188): 50S ribosomal subunit protein L14 [K02874]
- rplO (CLOST_2179): 50S ribosomal subunit protein L15 [K02876]
- rplP (CLOST_2191): 50S ribosomal subunit protein L16 [K02878]
- rplQ (CLOST_2169): 50S ribosomal subunit protein L17 [K02879]
- rplR (CLOST_2182): 50S ribosomal subunit protein L18 [K02881]
- rplS (CLOST_1575): 50S ribosomal subunit protein L19 [K02884]
- rplT (CLOST_1131): 50S ribosomal subunit protein L20 [K02887]
- rplU (CLOST_1374): 50S ribosomal subunit protein L21 [K02888]
- rplV (CLOST_2193): 50S ribosomal subunit protein L22 [K02890]
- rplW (CLOST_2196): 50S ribosomal subunit protein L23 [K02892]
- rplX (CLOST_2187): 50S ribosomal subunit protein L24 [K02895]
- CLOST_0170: putative 50S ribosomal protein L25 1 (General stress protein CTC 1) [K02897]
- rpmA (CLOST_1372): 50S ribosomal subunit protein L27 [K02899]
- rpmB (CLOST_1845): ribosomal protein L28 [K02902]
- rpmC (CLOST_2190): 50S ribosomal subunit protein L29 [K02904]
- rpmD (CLOST_2180): 50S ribosomal subunit protein L30 [K02907]
- rpmE (CLOST_2136): 50S ribosomal subunit protein L31 [K02909]
- rpmF (CLOST_1352): 50S ribosomal protein L32 [K02911]
- rpmGA (CLOST_2218): ribosomal protein L33 [K02913]
- rpmH (CLOST_2590): 50S ribosomal subunit protein L34 [K02914]
- rpmI (CLOST_1130): 50S ribosomal subunit protein L35 [K02916]

The pathway described above: Ribosome - Acetoanaerobium sticklandii
KEGG pathway cst03010
Class: Genetic Information Processing > Translation
